Protoheme biosynthesis in Endocarpon pusillum Z07020

Class: Porphyrin-containing compound metabolism. Proteins placed by automatic annotation (unreviewed entries).

Sub-pathway: protoheme from protoporphyrin-IX
Step 1 of 1: protoporphyrin ferrochelatase (EC 4.98.1.1). Genes: EPUS_05244 (U1G861)
  heme b + 2 H(+) = protoporphyrin IX + Fe(2+) [RHEA:22584]
